AGORA2 Klebsiella sp 1 1 55: Cell wall biosynthesis
Organism: Klebsiella sp 1 1 55
34 reactions and 23 genes.
Reactions are grouped by the subsystem they have in other AGORA2 strains.

1. Ethanolamine ammonia-lyase, EC 4.3.1.7
   Ethanolamine -> Acetaldehyde + Ammonium  (cytoplasm)
   Genes: (469608.3.peg.126 and 469608.3.peg.127) or (469608.3.peg.2352 and 469608.3.peg.2353)

2. glucosamine-1-phosphate N-acetyltransferase, EC 2.3.1.157
   Acetyl-CoA + D-Glucosamine 1-phosphate -> N-Acetyl-D-glucosamine 1-phosphate + Coenzyme A + proton  (cytoplasm)
   Genes: 469608.3.3482_5_4.peg

3. glutamine synthetase (uaaAgld), EC 6.3.1.2
   ATP + Ammonium + Undecaprenyl-diphospho-N-acetylmuramoyl-(N-acetylglucosamine)-L-alanyl-D-glutamyl-L-lysyl-D-alanyl-D-alanine -> ADP + proton + hydrogenphosphate + Undecaprenyl-diphospho-N-acetylmuramoyl-(N-acetylglucosamine)-L-alanyl-D-glutaminyl-L-lysyl-D-alanyl-D-alanine  (cytoplasm)
   Genes: 469608.3.peg.4935

4. Hexadecanoyl(palmitoyl)-glycerol-3-phosphate O-acyltransferase
   Glycerol 3-phosphate + fa6coa,Iso-C16:0 CoA Isohexadecanoyl-CoA <-> 1-hexadecanoyl-sn-glycerol 3-phosphate + Coenzyme A  (cytoplasm)
   Genes: (469608.3.peg.2233 and 469608.3.peg.3375) or 469608.3.peg.4216

5. phosphoglucosamine mutase, EC 5.4.2.10
   D-Glucosamine 1-phosphate <-> D-Glucosamine 6-phosphate  (cytoplasm)
   Genes: 469608.3.2848_3.peg

6. Stearoyl-glycerol-3-phosphate O-acyltransferase
   Glycerol 3-phosphate + Stearoyl-CoA (n-C18:0CoA) -> 1-octadecanoyl-sn-glycerol 3-phosphate + Coenzyme A  (cytoplasm)
   Genes: (469608.3.peg.2233 and 469608.3.peg.3375) or 469608.3.peg.4216

7. Tetradecanoyl-CoA(myristoyl)-glycerol-3-phosphate O-acyltransferase
   Glycerol 3-phosphate + Tetradecanoyl-CoA (n-C14:0CoA) <-> 1-tetradecanoyl-sn-glycerol 3-phosphate + Coenzyme A  (cytoplasm)
   Genes: (469608.3.peg.2233 and 469608.3.peg.3375) or 469608.3.peg.4216

8. dTDP-4-amino-4,6-dideoxy-D-glucose acetyltransferase, EC 2.3.1.210
   Acetyl-CoA + dTDP-4-amino-4,6-dideoxy-D-galactose -> Coenzyme A + dTDP-4-acetamido-4,6-dideoxy-D-galactose + proton  (cytoplasm)
   Genes: 469608.3.peg.5000

9. DTDP-4-Dehydrorhamnose 3, 5-Epimerase, EC 5.1.3.13
   dTDP-4-dehydro-6-deoxy-alpha-D-glucose(2-) -> dTDP-4-dehydro-6-deoxy-L-mannose(2-)  (cytoplasm)

10. myristoyl-lipoteichoic acid synthesis (n=24), linked, N-acetylglucosamine substituted, EC 2.7.8.-
   Myristoyllipoteichoic acid (n=24), linked, unsubstituted + 24 UDP-N-acetyl-alpha-D-glucosamine(2-) <-> 24 proton + Myristoyllipoteichoic acid (n=24), linked, N-acetyl-D-glucosamine + 24 UDP  (cytoplasm)
   Genes: 469608.3.peg.5006

11. palmitoyl-lipoteichoic acid synthesis (n=24), linked, N-acetylglucosamine substituted, EC 2.7.8.-
   Palmitoyllipoteichoic acid (n=24), linked, unsubstituted + 24 UDP-N-acetyl-alpha-D-glucosamine(2-) <-> 24 proton + Palmitoyllipoteichoic acid (n=24), linked, N-acetyl-D-glucosamine + 24 UDP  (cytoplasm)
   Genes: 469608.3.peg.5006

12. stearoyl-lipoteichoic acid synthesis (n=24), linked, N-acetylglucosamine substituted, EC 2.7.8.-
   Stearoyllipoteichoic acid (n=24), linked, unsubstituted + 24 UDP-N-acetyl-alpha-D-glucosamine(2-) <-> 24 proton + Stearoyllipoteichoic acid (n=24), linked, N-acetyl-D-glucosamine + 24 UDP  (cytoplasm)
   Genes: 469608.3.peg.5006

13. anteisopentadecanoyl-lipoteichoic acid synthesis (n=24), linked, N-acetylglucosamine substituted, EC 2.7.8.-
   Anteisopentadecanoyllipoteichoic acid (n=24), linked, unsubstituted + 24 UDP-N-acetyl-alpha-D-glucosamine(2-) <-> Anteisopentadecanoyllipoteichoic acid (n=24), linked, N-acetyl-D-glucosamine + 24 proton + 24 UDP  (cytoplasm)
   Genes: 469608.3.peg.5006

14. anteisoheptadecanoyl-lipoteichoic acid synthesis (n=24), linked, N-acetylglucosamine substituted, EC 2.7.8.-
   Anteisoheptadecanoyllipoteichoic acid (n=24), linked, unsubstituted + 24 UDP-N-acetyl-alpha-D-glucosamine(2-) <-> Anteisoheptadecanoyllipoteichoic acid (n=24), linked, N-acetyl-D-glucosamine + 24 proton + 24 UDP  (cytoplasm)
   Genes: 469608.3.peg.5006

15. isotetradecanoyl-lipoteichoic acid synthesis (n=24), linked, N-acetylglucosamine substituted, EC 2.7.8.-
   Isotetradecanoyllipoteichoic acid (n=24), linked, unsubstituted + 24 UDP-N-acetyl-alpha-D-glucosamine(2-) <-> 24 proton + Isotetradecanoyllipoteichoic acid (n=24), linked, N-acetyl-D-glucosamine + 24 UDP  (cytoplasm)
   Genes: 469608.3.peg.5006

16. isopentadecanoyl-lipoteichoic acid synthesis (n=24), linked, N-acetylglucosamine substituted, EC 2.7.8.-
   Isopentadecanoyllipoteichoic acid (n=24), linked, unsubstituted + 24 UDP-N-acetyl-alpha-D-glucosamine(2-) <-> 24 proton + Isopentadecanoyllipoteichoic acid (n=24), linked, N-acetyl-D-glucosamine + 24 UDP  (cytoplasm)
   Genes: 469608.3.peg.5006

17. isohexadecanoyl-lipoteichoic acid synthesis (n=24), linked, N-acetylglucosamine substituted, EC 2.7.8.-
   Isohexadecanoyllipoteichoic acid (n=24), linked, unsubstituted + 24 UDP-N-acetyl-alpha-D-glucosamine(2-) <-> 24 proton + Isohexadecanoyllipoteichoic acid (n=24), linked, N-acetyl-D-glucosamine + 24 UDP  (cytoplasm)
   Genes: 469608.3.peg.5006

18. isoheptadecanoyl-lipoteichoic acid synthesis (n=24), linked, N-acetylglucosamine substituted, EC 2.7.8.-
   Isoheptadecanoyllipoteichoic acid (n=24), linked, unsubstituted + 24 UDP-N-acetyl-alpha-D-glucosamine(2-) <-> 24 proton + Isoheptadecanoyllipoteichoic acid (n=24), linked, N-acetyl-D-glucosamine + 24 UDP  (cytoplasm)
   Genes: 469608.3.peg.5006

19. UDP-N-acetylenolpyruvoylglucosamine reductase, EC 1.1.1.158
   proton + Nicotinamide adenine dinucleotide phosphate - reduced + UDP-N-acetyl-3-O-(1-carboxyvinyl)-D-glucosamine -> Nicotinamide adenine dinucleotide phosphate + UDP-N-acetylmuramate  (cytoplasm)
   Genes: 469608.3.peg.5061

20. UDP-N-acetylmuramoyl-L-alanine synthetase, EC 6.3.2.8
   L-alanine + ATP + UDP-N-acetylmuramate -> ADP + proton + hydrogenphosphate + UDP-N-acetylmuramoyl-L-alanine  (cytoplasm)
   Genes: 469608.3.peg.4378

21. UDP-N-acetylmuramoyl-L-alanyl-D-glutamate synthetase, EC 6.3.2.9
   ATP + D-Glutamate + UDP-N-acetylmuramoyl-L-alanine -> ADP + proton + hydrogenphosphate + UDP-N-acetylmuramoyl-L-alanyl-D-glutamate  (cytoplasm)
   Genes: 469608.3.peg.4381

22. UDP-N-acetylmuramoyl-L-alanyl-D-glutamyl-meso-2,6-diaminopimelate synthetase, EC 6.3.2.13
   meso-2,6-Diaminoheptanedioate + ATP + UDP-N-acetylmuramoyl-L-alanyl-D-glutamate -> ADP + proton + hydrogenphosphate + UDP-N-acetylmuramoyl-L-alanyl-D-gamma-glutamyl-meso-2,6-diaminopimelate  (cytoplasm)
   Genes: 469608.3.peg.4384

23. UDP-N-acetylmuramoyl-L-alanyl-D-glutamyl-meso-2,6-diaminopimeloyl-D-alanyl-D-alanine synthetase, EC 6.3.2.15
   D-Alanyl-D-alanine + ATP + UDP-N-acetylmuramoyl-L-alanyl-D-gamma-glutamyl-meso-2,6-diaminopimelate -> ADP + proton + hydrogenphosphate + UDP-N-acetylmuramoyl-L-alanyl-D-glutamyl-meso-2,6-diaminopimeloyl-D-alanyl-D-alanine  (cytoplasm)
   Genes: 469608.3.peg.4383

24. phospho-N-acetylmuramoyl-pentapeptide-transferase (meso-2,6-diaminopimelate), EC 2.7.8.13
   Undecaprenyl phosphate + UDP-N-acetylmuramoyl-L-alanyl-D-glutamyl-meso-2,6-diaminopimeloyl-D-alanyl-D-alanine -> Undecaprenyl-diphospho-N-acetylmuramoyl-L-alanyl-D-glutamyl-meso-2,6-diaminopimeloyl-D-alanyl-D-alanine + UMP  (cytoplasm)
   Genes: 469608.3.peg.4382

25. UDP-N-acetylglucosamine-N-acetylmuramyl-(pentapeptide)pyrophosphoryl-undecaprenol N-acetylglucosamine transferase, EC 2.4.1.227
   UDP-N-acetyl-alpha-D-glucosamine(2-) + Undecaprenyl-diphospho-N-acetylmuramoyl-L-alanyl-D-glutamyl-meso-2,6-diaminopimeloyl-D-alanyl-D-alanine -> proton + Undecaprenyl-diphospho-N-acetylmuramoyl-(N-acetylglucosamine)-L-ala-D-glu-meso-2,6-diaminopimeloyl-D-ala-D-ala + UDP  (cytoplasm)
   Genes: 469608.3.peg.4379

26. glutamine synthetase (uaagmda), EC 6.3.1.2
   ATP + Ammonium + Undecaprenyl-diphospho-N-acetylmuramoyl-(N-acetylglucosamine)-L-ala-D-glu-meso-2,6-diaminopimeloyl-D-ala-D-ala -> ADP + proton + hydrogenphosphate + Undecaprenyl-diphospho-N-acetylmuramoyl-(N-acetylglucosamine)-L-alanyl-D-glutaminyl-meso-2,6-diaminopimeloyl-D-alanyl-D-alanine  (cytoplasm)
   Genes: 469608.3.peg.4935

27. Peptidoglycan subunit synthesis
   Peptidoglycan polymer (n-1 subunits) + proton + Undecaprenyl-diphospho-N-acetylmuramoyl-(N-acetylglucosamine)-L-ala-D-glu-meso-2,6-diaminopimeloyl-D-ala-D-ala -> Peptidoglycan polymer (n subunits) + Carbon dioxide + Undecaprenyl diphosphate  (cytoplasm)
   Genes: 469608.3.peg.3836 or 469608.3.peg.4303

28. undecaprenyl-diphosphatase, EC 3.6.1.27
   Water + Undecaprenyl diphosphate -> proton + hydrogenphosphate + Undecaprenyl phosphate  (cytoplasm)
   Genes: 469608.3.peg.3372

29. UDP-N-acetylglucosamine:undecaprenylphosphate N-acetylglucosamine -1-phosphate transferase, EC 2.7.8.33
   UDP-N-acetyl-alpha-D-glucosamine(2-) + Undecaprenyl phosphate -> UMP + Undecaprenyl diphospho N-acetyl-glucosamine  (cytoplasm)
   Genes: 469608.3.peg.5006

30. phospho-N-acetylmuramoyl-pentapeptide-transferase (gamma-glutamate), EC 2.7.8.13
   UDP-N-acetylmuramoyl-L-alanyl-gamma-D-glutamyl-L-lysyl-D-alanyl-D-alanine + Undecaprenyl phosphate -> Undecaprenyl-diphospho-N-acetylmuramoyl-L-alanyl-gamma-D-glutamyl-L-lysyl-D-alanyl-D-alanine + UMP  (cytoplasm)
   Genes: 469608.3.peg.4382

31. UDP-N-acetylglucosamine-N-acetylmuramyl-(pentapeptide)pyrophosphoryl-undecaprenol N-acetylglucosamine transferase, EC 2.4.1.227
   Undecaprenyl-diphospho-N-acetylmuramoyl-L-alanyl-gamma-D-glutamyl-L-lysyl-D-alanyl-D-alanine + UDP-N-acetyl-alpha-D-glucosamine(2-) -> proton + Undecaprenyl-diphospho-N-acetylmuramoyl-(N-acetylglucosamine)-L-alanyl-gamma-D-glutamyl-L-lysyl-D-alanyl-D-alanine + UDP  (cytoplasm)
   Genes: 469608.3.peg.4379

32. glutamine synthetase (uaaGgla), EC 6.3.1.2
   ATP + Ammonium + Undecaprenyl-diphospho-N-acetylmuramoyl-(N-acetylglucosamine)-L-alanyl-gamma-D-glutamyl-L-lysyl-D-alanyl-D-alanine -> ADP + proton + hydrogenphosphate + Undecaprenyl-diphospho-N-acetylmuramoyl-(N-acetylglucosamine)-L-alanyl-D-isoglutaminyl-L-lysyl-D-alanyl-D-alanine  (cytoplasm)
   Genes: 469608.3.peg.4935

33. Undecaprenyl diphosphate synthase, EC 2.5.1.31
   Farnesyl diphosphate + 8 Isopentenyl diphosphate -> 8 Diphosphate + Undecaprenyl diphosphate  (cytoplasm)

34. URFGTT, EC 2.1.1.-
   2-Octaprenyl-6-methoxy-1,4-benzoquinone + S-Adenosyl-L-methionine -> 2-Octaprenyl-3-methyl-6-methoxy-1,4-benzoquinone + S-Adenosyl-L-homocysteine + proton  (cytoplasm)
   Genes: 469608.3.4964_13.peg